Organism: Oryza sativa Japonica Group
Source: MapMan bin assignment (MapMan store resource 541)

Genes assigned to this bin (2):
- LOC4348450 (acetyl-CoA carboxylase 1-like)
- LOC4338322 (acetyl-CoA carboxylase 2-like)

MapMan bin: Secondary metabolism > phenolics > flavonoid biosynthesis > polyketide/acetate pathway > acetyl-CoA carboxylase (ACC)
Identifier: 9.2.2.1.4
Parent bin: Secondary metabolism > phenolics > flavonoid biosynthesis > polyketide/acetate pathway
